Peptidoglycan recycling in Litorilituus sediminis

Class: Cell wall biogenesis. Proteins placed by automatic annotation (unreviewed entries).

Member: anhydro-N-acetylmuramic acid kinase (EC 2.7.1.170). Genes: anmK (EMK97_09940, A0A4P6P810)
  1,6-anhydro-N-acetyl-beta-muramate + ATP + H2O = N-acetyl-D-muramate 6-phosphate + ADP + H(+) [RHEA:24952]
Member: N-acetylmuramic acid 6-phosphate etherase (EC 4.2.1.126). Genes: murQ (EMK97_00320, A0A4P6P0C6)
  N-acetyl-D-muramate 6-phosphate + H2O = N-acetyl-D-glucosamine 6-phosphate + (R)-lactate [RHEA:26410]
Member: UDP-N-acetylmuramate L-alanyl-gamma-D-glutamyl-meso-2,6-diaminoheptanedioate ligase (EC 6.3.2.45). Genes: mpl (EMK97_09750, A0A4P6P8Y1)
  UDP-N-acetyl-alpha-D-muramate + L-alanyl-gamma-D-glutamyl-meso-2,6-diaminopimelate + ATP = UDP-N-acetyl-alpha-D-muramoyl-L-alanyl-gamma-D-glutamyl-meso-2,6-diaminopimelate + ADP + phosphate + H(+) [RHEA:29563]
